Organism: Amycolatopsis xylanica. Proteins placed by automatic annotation (unreviewed entries).

Sub-pathway: 4-amino-2-methyl-5-diphosphomethylpyrimidine from 5-amino-1-(5-phospho-D-ribosyl)imidazole
Step 2 of 3: hydroxymethylpyrimidine kinase (EC 2.7.1.49); phosphooxymethylpyrimidine kinase (EC 2.7.4.7). Genes: SAMN05421504_102212 (A0A1H2YPG9), SAMN05421504_102208 (A0A1H2YR11)
  4-amino-5-hydroxymethyl-2-methylpyrimidine + ATP = 4-amino-2-methyl-5-(phosphooxymethyl)pyrimidine + ADP + H(+) [RHEA:23096]
  4-amino-2-methyl-5-(phosphooxymethyl)pyrimidine + ATP = 4-amino-2-methyl-5-(diphosphooxymethyl)pyrimidine + ADP [RHEA:19893]

Sub-pathway: thiamine phosphate from 4-amino-2-methyl-5-diphosphomethylpyrimidine and 4-methyl-5-(2-phosphoethyl)-thiazole
Step 1 of 1: thiamine phosphate synthase (EC 2.5.1.3). Genes: thiE (SAMN05421504_102220, A0A1H2YQL9)
  2-(2-carboxy-4-methylthiazol-5-yl)ethyl phosphate + 4-amino-2-methyl-5-(diphosphooxymethyl)pyrimidine + 2 H(+) = thiamine phosphate + CO2 + diphosphate [RHEA:47848]
  4-methyl-5-(2-phosphooxyethyl)-thiazole + 4-amino-2-methyl-5-(diphosphooxymethyl)pyrimidine + H(+) = thiamine phosphate + diphosphate [RHEA:22328]
  2-[(2R,5Z)-2-carboxy-4-methylthiazol-5(2H)-ylidene]ethyl phosphate + 4-amino-2-methyl-5-(diphosphooxymethyl)pyrimidine + 2 H(+) = thiamine phosphate + CO2 + diphosphate [RHEA:47844]

Sub-pathway: thiamine diphosphate from thiamine phosphate
Step 1 of 1: thiamine-phosphate kinase (EC 2.7.4.16). Genes: thiL (SAMN05421504_10362, A0A1H3CK27)
  thiamine phosphate + ATP = thiamine diphosphate + ADP [RHEA:15913]

Not placed at a step:
Member: glycine oxidase (EC 1.4.3.19). Genes: SAMN05421504_102218 (A0A1H2YQJ4)
  glycine + O2 + H2O = glyoxylate + H2O2 + NH4(+) [RHEA:11532]
Member: phosphomethylpyrimidine synthase (EC 4.1.99.17). Genes: thiC (SAMN05421504_102207, A0A1H2YQ26)
  5-amino-1-(5-phospho-beta-D-ribosyl)imidazole + S-adenosyl-L-methionine = 4-amino-2-methyl-5-(phosphooxymethyl)pyrimidine + CO + 5'-deoxyadenosine + formate + L-methionine + 3 H(+) [RHEA:24840]
Member: thiazole synthase (EC 2.8.1.10). Genes: thiG (SAMN05421504_102216, A0A1H2YQ66), SAMN05421504_113178 (A0A1H3SFK5)
  [ThiS sulfur-carrier protein]-C-terminal-Gly-aminoethanethioate + 2-iminoacetate + 1-deoxy-D-xylulose 5-phosphate = [ThiS sulfur-carrier protein]-C-terminal Gly-Gly + 2-[(2R,5Z)-2-carboxy-4-methylthiazol-5(2H)-ylidene]ethyl phosphate + 2 H2O + H(+) [RHEA:26297]

Pathway: thiamine diphosphate biosynthesis (cofactor biosynthesis) in Amycolatopsis xylanica.
